Organism: Acidipila rosea. Proteins placed by automatic annotation (unreviewed entries).

Sub-pathway: XMP from IMP
Step 1 of 1: IMP dehydrogenase (EC 1.1.1.205). Genes: guaB (C7378_0182, A0A4R1LA94)
  IMP + NAD(+) + H2O = XMP + NADH + H(+) [RHEA:11708]

Pathway: XMP biosynthesis via de novo pathway (purine metabolism) in Acidipila rosea.
